# Cellular respiration > oxidative phosphorylation > ATP synthase complex > membrane MF0 subcomplex > subunit c

Organism: Marchantia polymorpha
Source: MapMan bin assignment (MapMan store resource 538)

Genes assigned to this bin (2):
- yp_009479734.1
- mapoly3785s0001

Identifier: 2.4.6.1.3
Parent bin: Cellular respiration > oxidative phosphorylation > ATP synthase complex > membrane MF0 subcomplex
